Organism: Sphaerisporangium album. Proteins placed by automatic annotation (unreviewed entries).

Sub-pathway: L-threonine from L-aspartate
Step 1 of 5: aspartate kinase (EC 2.7.2.4). Genes: DQ384_17985 (A0A367FI39)
  L-aspartate + ATP = 4-phospho-L-aspartate + ADP [RHEA:23776]
Step 2 of 5: aspartate-semialdehyde dehydrogenase (EC 1.2.1.11). Genes: asd (DQ384_17980, A0A367FKG1)
  L-aspartate 4-semialdehyde + phosphate + NADP(+) = 4-phospho-L-aspartate + NADPH + H(+) [RHEA:24284]
Step 3 of 5: homoserine dehydrogenase (EC 1.1.1.3). Genes: DQ384_13170 (A0A367FN27)
  L-homoserine + NAD(+) = L-aspartate 4-semialdehyde + NADH + H(+) [RHEA:15757]
  L-homoserine + NADP(+) = L-aspartate 4-semialdehyde + NADPH + H(+) [RHEA:15761]
Step 4 of 5: homoserine kinase (EC 2.7.1.39). Genes: thrB (DQ384_13140, A0A367FKJ4)
  L-homoserine + ATP = O-phospho-L-homoserine + ADP + H(+) [RHEA:13985]
Step 5 of 5: threonine synthase (EC 4.2.3.1). Genes: DQ384_13145 (A0A367FMF7)
  O-phospho-L-homoserine + H2O = L-threonine + phosphate [RHEA:10840]

Pathway: L-threonine biosynthesis (amino-acid biosynthesis) in Sphaerisporangium album.
